Entner-Doudoroff pathway in Halovibrio variabilis

Class: Carbohydrate metabolism. Proteins placed by automatic annotation (unreviewed entries).

Member: phosphogluconate dehydratase (EC 4.2.1.12). Genes: edd (HVA01_25670, A0A511USE2)
  6-phospho-D-gluconate = 2-dehydro-3-deoxy-6-phospho-D-gluconate + H2O [RHEA:17277]
